A KEGG organism pathway
Organism: Halioglobus maricola (Prokaryotes > Bacteria > other Gammaproteobacteria > Halioglobus)
Derived from the reference map by orthology, which does not show that the pathway is active here.

## Interactions and regulation (reference wiring, genes placed by orthology)
- Key: -> activation, -| inhibition, => induced expression, =| repressed expression, --- binding, -+- dissociation, ..> indirect effect, -/- lost interaction, ... state change.
- Cobamide coenzyme -> EY643_10230 [MUT]
- Cobamide coenzyme --- meaB
- meaB --- EY643_10230 [MUT]

## Genes
- meaB (EY643_10225): methylmalonyl Co-A mutase-associated GTPase MeaB [K07588; EC 3.6.5.-]
- EY643_10230: methylmalonyl-CoA mutase [K01847; EC 5.4.99.2]
- metH (EY643_10070): methionine synthase [K00548; EC 2.1.1.13]

Name of this pathway: Cobalamin transport and metabolism - Halioglobus maricola
KEGG pathway halc04980
Class: Organismal Systems > Digestive system
